Pathway: T cell receptor signaling pathway - Dipodomys ordii (Ord's kangaroo rat)
KEGG pathway dord04660
Organism: Dipodomys ordii (Ord's kangaroo rat) (Eukaryotes > Animals > Mammals > Rodents)
Projected from a reference pathway through KEGG orthologs, so not all of it need apply to this organism.
Class: Organismal Systems > Immune system

Interactions and regulation (reference wiring, genes placed by orthology):
Key: -> activation, -| inhibition, => induced expression, =| repressed expression, --- binding, -+- dissociation, ..> indirect effect, -/- lost interaction, ... state change.
Ptprc -> Lck; Fyn (dephosphorylation)
Fyn -> Lck; Zap70 (phosphorylation)
Lck -> Zap70 (phosphorylation)
Zap70 --- Cd247; Dlg1
Zap70 -> Mapk13/Mapk14/105992729 [P38]; Lat; Lcp2 (phosphorylation)
Cd247 --- Fyn (phosphorylation)
Dlg1 --- Mapk13/Mapk14/105992729 [P38]
Mapk13/Mapk14/105992729 [P38] -> Nfatc2/Nfatc1/Nfatc3 (indirect effect)
Nfatc2/Nfatc1/Nfatc3 => Il2; Il4; Il5; Il10; Ifng; Csf2; Tnf; Cdk4
Lat --- Grap2
Grap2 --- Lcp2
Cd4/Cd8a/Cd8b --- Lck
Cd3e --- Fyn (phosphorylation)
Cblb -| Lck; Fyn (ubiquitination)
Cblb -| Zap70 (ubiquitination)
Nck1/Nck2 --- Lcp2
Nck1/Nck2 -> Pak1 group (Pak1, Pak2, Pak3, Pak4, Pak5, Pak6) (phosphorylation)
Grb2 --- Lat
Grb2 -> Sos2/Sos1
Sos2/Sos1 -> Rasgrp1
Rasgrp1 -> Hras/Kras/Nras
Hras/Kras/Nras ..> Fos
Hras/Kras/Nras -> Raf1
Raf1 -> Map2k1/Map2k2 (phosphorylation)
Map2k1/Map2k2 -> Mapk3/Mapk1 (phosphorylation)
Mapk3/Mapk1 -> Fos (phosphorylation)
Fos => Il2; Il4; Il5; Il10; Ifng; Csf2; Tnf; Cdk4
Itk/Tec --- Lcp2
Itk/Tec -> Vav1/Vav2/Vav3; Plcg1 (phosphorylation)
Vav1/Vav2/Vav3 --- Lcp2
Vav1/Vav2/Vav3 -> Cdc42/Rhoa
Plcg1 --- Lcp2; Lat
Plcg1 is linked to Prkcq and Rasgrp1 via Diacylglycerol
Plcg1 -> D-myo-Inositol 1,4,5-trisphosphate
Prkcq -> Map3k7/106001529 [MAP3K7]
Prkcq -> Card11 (phosphorylation)
Map3k7/106001529 [MAP3K7] -> Ikbkb (phosphorylation)
Ikbkb phosphorylates Nfkbib/Nfkbia/Nfkbie
Nfkbib/Nfkbia/Nfkbie -+- Nfkb1/Rela
Nfkb1/Rela => Il2; Il4; Il5; Il10; Ifng; Csf2; Tnf; Cdk4
Calcium cation -> Ppp3ca group (Ppp3ca, Ppp3cb, Ppp3cc, Ppp3r1, Ppp3r2)
Ppp3ca group -> Nfatc2/Nfatc1/Nfatc3 (dephosphorylation)
Ptpn6/Ptpn11 --- Pdcd1; Ctla4
Ptpn6/Ptpn11 -| Zap70; Cd247; Pik3cd group (Pik3cd, Pik3cb, Pik3ca, Pik3r1, Pik3r3, 106000559 [PIK3CA_B_D]) (dephosphorylation)
Pdcd1 -> Ppp2cb group (Ppp2cb, Ppp2ca, Ppp2r1b, Ppp2r1a, Ppp2r2d, Ppp2r2c, Ppp2r2b, Ppp2r2a, Ppp2r3c, Ppp2r3a, Ppp2r5a, Ppp2r5c, Ppp2r5e, Ppp2r5d, Ppp2r5b, 105994205 [PPP2R1])
Ppp2cb group -| Akt1/Akt3/Akt2 (dephosphorylation)
Akt1/Akt3/Akt2 -| Gsk3b (phosphorylation)
Akt1/Akt3/Akt2 -> Map3k8 (phosphorylation)
Map3k8 -> Map3k14 (phosphorylation)
Map3k14 -> the complex of Ikbkb + Ikbkg + Chuk (phosphorylation)
Gsk3b -| Nfatc2/Nfatc1/Nfatc3 (phosphorylation)
Pik3cd group is linked to Akt1/Akt3/Akt2 via Phosphatidylinositol-3,4,5-trisphosphate
Pik3cd group is linked to Pdpk1 (relation type not given)
Pdpk1 -> Akt1/Akt3/Akt2 (phosphorylation)
Bcl10/106002047 [BCL10] --- Map3k7/106001529 [MAP3K7]
the complex of Malt1 + Bcl10/106002047 [BCL10] + Card11 -> Ikbkg (ubiquitination)
Map2k7 -> Map3k7/106001529 [MAP3K7]; Mapk10/Mapk9/Mapk8 (phosphorylation)
Mapk10/Mapk9/Mapk8 -> Fos (phosphorylation)
Icos -> Cd40lg; Pik3cd group
Cd28 -> Grb2; Pik3cd group

Genes:
Pik3cd (105999080): phosphatidylinositol 4,5-bisphosphate 3-kinase catalytic subunit delta isoform isoform X1 [K00922; EC 2.7.1.153]
Pik3cb (105999614): phosphatidylinositol 4,5-bisphosphate 3-kinase catalytic subunit beta isoform [K00922; EC 2.7.1.153]
106000559: phosphatidylinositol 4,5-bisphosphate 3-kinase catalytic subunit delta isoform-like isoform X1 [K00922; EC 2.7.1.153]
Pik3ca (106001473): phosphatidylinositol 4,5-bisphosphate 3-kinase catalytic subunit alpha isoform isoform X1 [K00922; EC 2.7.1.153]
Plcg1 (105981663): 1-phosphatidylinositol 4,5-bisphosphate phosphodiesterase gamma-1 [K01116; EC 3.1.4.11]
Cdk4 (105989896): cyclin-dependent kinase 4 [K02089; EC 2.7.11.22]
Nfkb1 (105991225): nuclear factor NF-kappa-B p105 subunit [K02580]
Nfkbib (105993134): NF-kappa-B inhibitor beta [K02581]
Pik3r1 (105985370): phosphatidylinositol 3-kinase regulatory subunit alpha isoform X1 [K02649]
Pik3r3 (105986178): phosphatidylinositol 3-kinase regulatory subunit gamma [K02649]
Hras (105998617): GTPase HRas isoform X1 [K02833]
Gsk3b (105987982): glycogen synthase kinase-3 beta isoform X1 [K03083; EC 2.7.11.26]
Sos2 (105982575): son of sevenless homolog 2 [K03099]
Sos1 (105986795): son of sevenless homolog 1 [K03099]
Tnf (105997009): tumor necrosis factor isoform X1 [K03156]
Cd40lg (105986972): CD40 ligand [K03161]
Ppp2r1b (105980840): LOW QUALITY PROTEIN: serine/threonine-protein phosphatase 2A 65 kDa regulatory subunit A beta isoform [K03456]
105994205: LOW QUALITY PROTEIN: serine/threonine-protein phosphatase 2A 65 kDa regulatory subunit A alpha isoform-like [K03456]
Ppp2r1a (105994316): serine/threonine-protein phosphatase 2A 65 kDa regulatory subunit A alpha isoform [K03456]
Ppp3ca (105991204): serine/threonine-protein phosphatase 2B catalytic subunit alpha isoform [K04348; EC 3.1.3.16]
Ppp3cb (105992663): serine/threonine-protein phosphatase 2B catalytic subunit beta isoform [K04348; EC 3.1.3.16]
Ppp3cc (105999437): serine/threonine-protein phosphatase 2B catalytic subunit gamma isoform isoform X1 [K04348; EC 3.1.3.16]
Rasgrp1 (105981023): RAS guanyl-releasing protein 1 [K04350]
Ppp2r2d (105989775): serine/threonine-protein phosphatase 2A 55 kDa regulatory subunit B delta isoform isoform X1 [K04354]
Ppp2r2c (105991307): protein phosphatase 2, regulatory subunit B, gamma [K04354]
Ppp2r2b (105992581): serine/threonine-protein phosphatase 2A 55 kDa regulatory subunit B beta isoform isoform X1 [K04354]
Ppp2r2a (105999392): serine/threonine-protein phosphatase 2A 55 kDa regulatory subunit B alpha isoform [K04354]
Grb2 (106003155): growth factor receptor-bound protein 2 [K04364]
Raf1 (105981244): RAF proto-oncogene serine/threonine-protein kinase [K04366; EC 2.7.11.1]
Map2k1 (105981136): dual specificity mitogen-activated protein kinase kinase 1 [K04368; EC 2.7.12.2]
Map2k2 (105990471): dual specificity mitogen-activated protein kinase kinase 2 [K04369; EC 2.7.12.2]
Mapk3 (105981830): mitogen-activated protein kinase 3 [K04371; EC 2.7.11.24]
Mapk1 (105997225): mitogen-activated protein kinase 1 [K04371; EC 2.7.11.24]
Fos (105986734): proto-oncogene c-Fos [K04379]
Ppp2cb (105993351): serine/threonine-protein phosphatase 2A catalytic subunit beta isoform [K04382; EC 3.1.3.16]
Ppp2ca (105996781): serine/threonine-protein phosphatase 2A catalytic subunit alpha isoform [K04382; EC 3.1.3.16]
Cdc42 (105997928): cell division control protein 42 homolog [K04393]
Pak1 (105984085): LOW QUALITY PROTEIN: serine/threonine-protein kinase PAK 1 [K04409; EC 2.7.11.1]
Pak2 (105987887): serine/threonine-protein kinase PAK 2 [K04410; EC 2.7.11.1]
Map3k8 (105984525): mitogen-activated protein kinase kinase kinase 8 [K04415; EC 2.7.11.25]
Map3k7 (105985880): mitogen-activated protein kinase kinase kinase 7 isoform X1 [K04427; EC 2.7.11.25]
106001529: LOW QUALITY PROTEIN: mitogen-activated protein kinase kinase kinase 7-like [K04427; EC 2.7.11.25]
Map2k7 (105998779): dual specificity mitogen-activated protein kinase kinase 7 isoform X1 [K04431; EC 2.7.12.2]
Mapk10 (105988509): mitogen-activated protein kinase 10 isoform X1 [K04440; EC 2.7.11.24]
Mapk9 (105996777): mitogen-activated protein kinase 9 isoform X1 [K04440; EC 2.7.11.24]
Mapk8 (105998906): mitogen-activated protein kinase 8 isoform X1 [K04440; EC 2.7.11.24]
105992729: mitogen-activated protein kinase 12 [K04441; EC 2.7.11.24]
Mapk13 (105995746): mitogen-activated protein kinase 13 [K04441; EC 2.7.11.24]
Mapk14 (105995771): mitogen-activated protein kinase 14 isoform X1 [K04441; EC 2.7.11.24]
Nfatc1 (105992999): nuclear factor of activated T-cells, cytoplasmic 1 [K04446]
Akt1 (105983045): RAC-alpha serine/threonine-protein kinase [K04456; EC 2.7.11.1]
Akt3 (105986533): RAC-gamma serine/threonine-protein kinase isoform X1 [K04456; EC 2.7.11.1]
Akt2 (105998099): RAC-beta serine/threonine-protein kinase [K04456; EC 2.7.11.1]
Map3k14 (105997576): mitogen-activated protein kinase kinase kinase 14 isoform X1 [K04466; EC 2.7.11.25]
Chuk (105986731): inhibitor of nuclear factor kappa-B kinase subunit alpha isoform X1 [K04467; EC 2.7.11.10]
Rhoa (105994567): transforming protein RhoA [K04513]
Ifng (105988764): interferon gamma [K04687]
Nfkbia (105982592): NF-kappa-B inhibitor alpha [K04734]
Rela (105989242): transcription factor p65 isoform X1 [K04735]
Csf2 (105998946): granulocyte-macrophage colony-stimulating factor [K05427]
Il5 (105998944): interleukin 5 [K05428]
Il2 (105989886): interleukin-2 [K05429]
Il4 (105996721): interleukin-4 [K05430]
Il10 (105986462): interleukin 10 [K05443]
Ptpn6 (105991072): tyrosine-protein phosphatase non-receptor type 6 [K05697; EC 3.1.3.48]
Fyn (105998151): tyrosine-protein kinase Fyn [K05703; EC 2.7.10.2]
Vav1 (105990440): guanine nucleotide exchange factor VAV [K05730]
Vav2 (105995608): guanine nucleotide exchange factor VAV [K05730]
Vav3 (105997465): guanine nucleotide exchange factor VAV [K05730]
Pak3 (105992790): serine/threonine-protein kinase PAK 3 isoform X1 [K05733; EC 2.7.11.1]
Pak4 (105993174): serine/threonine-protein kinase PAK 4 isoform X1 [K05734; EC 2.7.11.1]
Pak6 (105981149): serine/threonine-protein kinase PAK 6 [K05735; EC 2.7.11.1]
Pak5 (105981579): serine/threonine-protein kinase PAK 7 [K05736; EC 2.7.11.1]
Lck (105988873): tyrosine-protein kinase Lck [K05856; EC 2.7.10.2]
Nfkbie (105987730): NF-kappa-B inhibitor epsilon [K05872]
Ppp3r1 (105990202): calcineurin subunit B type 1 [K06268]
Ppp3r2 (105990787): calcineurin subunit B type 2 [K06268]
Pdpk1 (105982143): 3-phosphoinositide-dependent protein kinase 1 isoform X1 [K06276; EC 2.7.11.1]
Cd3d (105980551): T-cell surface glycoprotein CD3 delta chain [K06450]
Cd3e (105980885): T-cell surface glycoprotein CD3 epsilon chain [K06451]
Cd3g (105980669): T-cell surface glycoprotein CD3 gamma chain [K06452]
Cd247 (105989687): T-cell surface glycoprotein CD3 zeta chain isoform X1 [K06453]
Cd4 (105991025): T-cell surface glycoprotein CD4 [K06454]
Cd8a (106000277): T-cell surface glycoprotein CD8 alpha chain [K06458]
Cd8b (106000265): T-cell surface glycoprotein CD8 beta chain [K06459]
Cd28 (105981051): T-cell-specific surface glycoprotein CD28 [K06470]
Ptprc (105986489): receptor-type tyrosine-protein phosphatase C isoform X1 [K06478; EC 3.1.3.48]
Ctla4 (105997679): cytotoxic T-lymphocyte-associated protein 4 [K06538]
Icos (105982332): inducible T-cell co-stimulator [K06713]
Pdcd1 (105998839): programmed cell death protein 1 [K06744]
Ikbkb (105991714): inhibitor of nuclear factor kappa-B kinase subunit beta [K07209; EC 2.7.11.10]
Ikbkg (106000155): NF-kappa-B essential modulator isoform X1 [K07210]
Ptpn11 (105990684): tyrosine-protein phosphatase non-receptor type 11 isoform X1 [K07293; EC 3.1.3.48]
Zap70 (105988287): tyrosine-protein kinase ZAP-70 [K07360; EC 2.7.10.2]
Lcp2 (105994948): lymphocyte cytosolic protein 2 [K07361]
Lat (105981801): linker for activation of T-cells family member 1 isoform X1 [K07362]
Itk (105996792): tyrosine-protein kinase ITK/TSK [K07363; EC 2.7.10.2]
Tec (105980322): tyrosine-protein kinase Tec isoform X1 [K07364; EC 2.7.10.2]
Nck1 (105999620): NCK adaptor protein 1 [K07365]
Grap2 (105992035): GRB2-related adaptor protein 2 [K07366]
Card11 (105990963): caspase recruitment domain-containing protein 11 isoform X1 [K07367]
Bcl10 (105987049): B-cell lymphoma/leukemia 10 [K07368]
106002047: B-cell lymphoma/leukemia 10 [K07368]
Malt1 (105987663): mucosa-associated lymphoid tissue lymphoma translocation protein 1 isoform X1 [K07369; EC 3.4.22.-]
Kras (105992272): GTPase KRas isoform X1 [K07827]
Nras (105991947): GTPase NRas [K07828]
106000422: uncharacterized protein LOC106000422 [K10784]
Ppp2r3c (105982594): serine/threonine-protein phosphatase 2A regulatory subunit B'' subunit gamma [K11583]
Ppp2r3a (105999592): serine/threonine-protein phosphatase 2A regulatory subunit B'' subunit alpha [K11583]
Ppp2r5a (105984698): serine/threonine-protein phosphatase 2A 56 kDa regulatory subunit alpha isoform [K11584]
Ppp2r5c (105985177): serine/threonine-protein phosphatase 2A 56 kDa regulatory subunit gamma isoform isoform X1 [K11584]
Ppp2r5e (105985502): serine/threonine-protein phosphatase 2A 56 kDa regulatory subunit epsilon isoform [K11584]
Ppp2r5d (105987795): serine/threonine-protein phosphatase 2A 56 kDa regulatory subunit delta isoform isoform X1 [K11584]
Ppp2r5b (105989093): serine/threonine-protein phosphatase 2A 56 kDa regulatory subunit beta isoform [K11584]
Dlg1 (105987886): disks large protein 1 [K12076]
Nfatc2 (105991681): nuclear factor of activated T-cells, cytoplasmic 2 isoform X1 [K17332]
Nfatc3 (105983087): nuclear factor of activated T-cells, cytoplasmic 3 isoform X1 [K17333]
Prkcq (105980510): protein kinase C theta type [K18052; EC 2.7.11.13]
Nck2 (105999622): NCK adaptor protein 2 [K19862]
Cblb (105994912): E3 ubiquitin-protein ligase CBL-B isoform X1 [K22517; EC 2.3.2.27]
